Protein neddylation in Plasmodium gallinaceum

Class: Protein modification. Proteins placed by automatic annotation (unreviewed entries).

Other members. Genes: PGAL8A_00109900 (A0A1J1GQS6)
